Wybutosine-tRNA(Phe) biosynthesis in Leptomonas pyrrhocoris

Class: tRNA modification. Proteins placed by automatic annotation (unreviewed entries).

Member: tRNA 4-demethylwyosine synthase (AdoMet-dependent) (EC 4.1.3.44). Genes: ABB37_04278 (A0A0M9G2G6)
  N(1)-methylguanosine(37) in tRNA(Phe) + pyruvate + S-adenosyl-L-methionine = 4-demethylwyosine(37) in tRNA(Phe) + 5'-deoxyadenosine + L-methionine + CO2 + H2O [RHEA:36347]
Member: tRNA(Phe) {7-[3-amino-3-(methoxycarbonyl)propyl]wyosine(37)-N}-methoxycarbonyltransferase (EC 2.3.1.231); tRNA(Phe) [7-(3-amino-3-carboxypropyl)wyosine(37)-O]-methyltransferase (EC 2.1.1.290). Genes: ABB37_00519 (A0A0M9GAW5)
  7-[(3S)-(3-amino-3-methoxycarbonyl)propyl]wyosine(37) in tRNA(Phe) + S-adenosyl-L-methionine + CO2 = wybutosine(37) in tRNA(Phe) + S-adenosyl-L-homocysteine + 2 H(+) [RHEA:37119]
  7-[(3S)-3-amino-3-carboxypropyl]wyosine(37) in tRNA(Phe) + S-adenosyl-L-methionine = 7-[(3S)-(3-amino-3-methoxycarbonyl)propyl]wyosine(37) in tRNA(Phe) + S-adenosyl-L-homocysteine [RHEA:36903]
